One subsystem of EMBL GEMs Bacillus subterraneus MITOT1, a genome-scale metabolic model of Bacillus subterraneus MITOT1: 3 reactions and 1 gene.
The model file names no subsystems; reactions are grouped by the subsystem or pathway that their identifiers have in BiGG, VMH, KEGG or MetaCyc, so a group may be only a fragment of its pathway.

reaction | equation | compartment | EC | gene rule | PMID
Dihydropyrimidinase (5,6-dihydrouracil) | 5,6-dihydrouracil + H2O → H+ + N-Carbamoyl-beta-alanine | cytosol | 3.5.2.2 | - | -
B-ureidopropionase | 2 H+ + H2O + N-Carbamoyl-beta-alanine → Beta-Alanine + CO2 + Ammonium | cytosol | 3.5.1.6 | WP_044390773.1 | -
Dihydrouracil dehydrogenase (NADP) | 5,6-dihydrouracil + NADP+ ⇌ H+ + NADPH + Uracil | cytosol | 1.3.1.2 | - | -

Subsystem: Pyrimidine catabolism